Organism: Pimelobacter simplex. Proteins placed by automatic annotation (unreviewed entries).

Sub-pathway: phenylpyruvate from prephenate
Step 1 of 1: prephenate dehydratase (EC 4.2.1.51). Genes: KR76_25885 (A0A0A1DU95)
  prephenate + H(+) = 3-phenylpyruvate + CO2 + H2O [RHEA:21648]

Pathway: L-phenylalanine biosynthesis (amino-acid biosynthesis) in Pimelobacter simplex.
